Organism: Prosthecobacter debontii. Proteins placed by automatic annotation (unreviewed entries).

Sub-pathway: L-glutamate 5-semialdehyde from L-glutamate
Step 1 of 2: glutamate 5-kinase (EC 2.7.2.11). Genes: proB (SAMN02745166_02923, A0A1T4YC18)
  L-glutamate + ATP = L-glutamyl 5-phosphate + ADP [RHEA:14877]
Step 2 of 2: glutamate-5-semialdehyde dehydrogenase (EC 1.2.1.41). Genes: proA (SAMN02745166_03787, A0A1T4YNM8)
  L-glutamate 5-semialdehyde + phosphate + NADP(+) = L-glutamyl 5-phosphate + NADPH + H(+) [RHEA:19541]

Sub-pathway: L-proline from L-glutamate 5-semialdehyde
Step 1 of 1: pyrroline-5-carboxylate reductase (EC 1.5.1.2). Genes: proC (SAMN02745166_00456, A0A1T4WLH4)
  L-proline + NADP(+) = (S)-1-pyrroline-5-carboxylate + NADPH + 2 H(+) [RHEA:14109]
  L-proline + NAD(+) = (S)-1-pyrroline-5-carboxylate + NADH + 2 H(+) [RHEA:14105]

Pathway: L-proline biosynthesis (amino-acid biosynthesis) in Prosthecobacter debontii.
